Valine, leucine and isoleucine biosynthesis - Planococcus kocurii
KEGG pathway pku00290
Organism: Planococcus kocurii (Prokaryotes > Bacteria > Bacilli > Planococcus)
Projected from a reference pathway through KEGG orthologs, so not all of it need apply to this organism.
Class: Metabolism > Amino acid metabolism

Valine/isoleucine biosynthesis, pyruvate => valine / 2-oxobutanoate => isoleucine (module M00019, complete in this genome):
(1) Pyruvate => (S)-2-Acetolactate. (S)-2-Acetolactate + CO2 <=> 2 Pyruvate (R00226, EC 2.2.1.6). Catalysed by acetolactate synthase I/II/III large subunit: AUO94_08885, AUO94_16460; acetolactate synthase I/III small subunit: AUO94_16455.
(2) (S)-2-Acetolactate <=> 3-Hydroxy-3-methyl-2-oxobutanoic acid (R05071, EC 1.1.1.86). Catalysed by ketol-acid reductoisomerase: AUO94_16450.
(3) 3-Hydroxy-3-methyl-2-oxobutanoic acid <=> (R)-2,3-Dihydroxy-3-methylbutanoate. (R)-2,3-Dihydroxy-3-methylbutanoate + NADP+ <=> 3-Hydroxy-3-methyl-2-oxobutanoic acid + NADPH + H+ (R04440, EC 1.1.1.86). Catalysed by ketol-acid reductoisomerase: AUO94_16450.
* Alternative to steps 2-3: (S)-2-Acetolactate => (R)-2,3-Dihydroxy-3-methylbutanoate. (R)-2,3-Dihydroxy-3-methylbutanoate + NADP+ <=> (S)-2-Acetolactate + NADPH + H+ (R04439, EC 1.1.1.86). Catalysed by ketol-acid reductoisomerase: AUO94_16450.
(4) (R)-2,3-Dihydroxy-3-methylbutanoate => 3-Methyl-2-oxobutanoic acid. (R)-2,3-Dihydroxy-3-methylbutanoate <=> 3-Methyl-2-oxobutanoic acid + H2O (R04441, EC 4.2.1.9). Catalysed by dihydroxy-acid dehydratase: AUO94_12700.
(5) 3-Methyl-2-oxobutanoic acid => L-Valine. L-Valine + 2-Oxoglutarate <=> 3-Methyl-2-oxobutanoic acid + L-Glutamate (R01214, EC 2.6.1.42). Catalysed by branched-chain amino acid aminotransferase: AUO94_16465, AUO94_00745.
(6) New starting compound: 2-Oxobutanoate => (S)-2-Aceto-2-hydroxybutanoate. Pyruvate + 2-Oxobutanoate <=> (S)-2-Aceto-2-hydroxybutanoate + CO2 (R08648, EC 2.2.1.6). Catalysed by acetolactate synthase I/II/III large subunit: AUO94_08885, AUO94_16460; acetolactate synthase I/III small subunit: AUO94_16455.
(7) (S)-2-Aceto-2-hydroxybutanoate <=> (R)-3-Hydroxy-3-methyl-2-oxopentanoate (R05069, EC 1.1.1.86). Catalysed by ketol-acid reductoisomerase: AUO94_16450.
(8) (R)-3-Hydroxy-3-methyl-2-oxopentanoate <=> (R)-2,3-Dihydroxy-3-methylpentanoate. (R)-2,3-Dihydroxy-3-methylpentanoate + NADP+ <=> (R)-3-Hydroxy-3-methyl-2-oxopentanoate + NADPH + H+ (R05068, EC 1.1.1.86). Catalysed by ketol-acid reductoisomerase: AUO94_16450.
(9) (R)-2,3-Dihydroxy-3-methylpentanoate => (S)-3-Methyl-2-oxopentanoic acid. (R)-2,3-Dihydroxy-3-methylpentanoate <=> (S)-3-Methyl-2-oxopentanoic acid + H2O (R05070, EC 4.2.1.9). Catalysed by dihydroxy-acid dehydratase: AUO94_12700.
(10) (S)-3-Methyl-2-oxopentanoic acid => L-Isoleucine. L-Isoleucine + 2-Oxoglutarate <=> (S)-3-Methyl-2-oxopentanoic acid + L-Glutamate (R02199, EC 2.6.1.42). Catalysed by branched-chain amino acid aminotransferase: AUO94_16465, AUO94_00745.

Leucine biosynthesis, 2-oxoisovalerate => 2-oxoisocaproate (module M00432, complete in this genome):
(1) 3-Methyl-2-oxobutanoic acid + Acetyl-CoA => alpha-Isopropylmalate. alpha-Isopropylmalate + CoA <=> Acetyl-CoA + 3-Methyl-2-oxobutanoic acid + H2O (R01213, EC 2.3.3.13). Catalysed by 2-isopropylmalate synthase: AUO94_16445.
(2) alpha-Isopropylmalate <=> (2R,3S)-3-Isopropylmalate. alpha-Isopropylmalate <=> 2-Isopropylmaleate + H2O (R03968, EC 4.2.1.33). Catalysed by 3-isopropylmalate/(R)-2-methylmalate dehydratase large subunit: AUO94_16435; 3-isopropylmalate/(R)-2-methylmalate dehydratase small subunit: AUO94_16430. Then: (2R,3S)-3-Isopropylmalate <=> 2-Isopropylmaleate + H2O (R04001, EC 4.2.1.33). Catalysed by 3-isopropylmalate/(R)-2-methylmalate dehydratase large subunit: AUO94_16435; 3-isopropylmalate/(R)-2-methylmalate dehydratase small subunit: AUO94_16430.
(3) (2R,3S)-3-Isopropylmalate => 4-Methyl-2-oxopentanoate. (2R,3S)-3-Isopropylmalate + NAD+ <=> (2S)-2-Isopropyl-3-oxosuccinate + NADH + H+ (R04426, EC 1.1.1.85). Catalysed by 3-isopropylmalate dehydrogenase: AUO94_16440. Then: 4-Methyl-2-oxopentanoate + CO2 <=> (2S)-2-Isopropyl-3-oxosuccinate (R01652). Non-enzymatic.

Isoleucine biosynthesis, pyruvate => 2-oxobutanoate (module M00535, partly present):
(1) Pyruvate => (R)-2-Methylmalate. Reaction R07399. No gene is listed for this step.
(2) (R)-2-Methylmalate => 2-Methylmaleate. (R)-2-Methylmalate <=> 2-Methylmaleate + H2O (R03896, EC 4.2.1.35). Catalysed by 3-isopropylmalate/(R)-2-methylmalate dehydratase large subunit: AUO94_16435; 3-isopropylmalate/(R)-2-methylmalate dehydratase small subunit: AUO94_16430.
(3) 2-Methylmaleate => D-erythro-3-Methylmalate. 2-Methylmaleate + H2O <=> D-erythro-3-Methylmalate (R03898, EC 4.2.1.35). Catalysed by 3-isopropylmalate/(R)-2-methylmalate dehydratase large subunit: AUO94_16435; 3-isopropylmalate/(R)-2-methylmalate dehydratase small subunit: AUO94_16430.
(4) D-erythro-3-Methylmalate => 2-Oxobutanoate. 2-Oxobutanoate + CO2 + NADH + H+ <=> D-erythro-3-Methylmalate + NAD+ (R00994, EC 1.1.1.85). Catalysed by 3-isopropylmalate dehydrogenase: AUO94_16440.

Further reactions:
* L-Threonine => 2-Oxobutanoate. L-Threonine <=> 2-Oxobutanoate + Ammonia (R00996, EC 4.3.1.19). Catalysed by threonine dehydratase: AUO94_09055.
* 3-Methyl-2-oxobutanoic acid => L-Valine. L-Valine + H2O + NAD+ <=> 3-Methyl-2-oxobutanoic acid + Ammonia + NADH + H+ (R01434, EC 1.4.1.9). Catalysed by leucine dehydrogenase: AUO94_09270.
* (S)-3-Methyl-2-oxopentanoic acid => L-Isoleucine. L-Isoleucine + NAD+ + H2O <=> (S)-3-Methyl-2-oxopentanoic acid + Ammonia + NADH + H+ (R02196, EC 1.4.1.9). Catalysed by leucine dehydrogenase: AUO94_09270.
* L-Leucine <=> 4-Methyl-2-oxopentanoate. L-Leucine + H2O + NAD+ <=> 4-Methyl-2-oxopentanoate + Ammonia + NADH + H+ (R01088, EC 1.4.1.9). Catalysed by leucine dehydrogenase: AUO94_09270.
* L-Leucine <=> 4-Methyl-2-oxopentanoate. L-Leucine + 2-Oxoglutarate <=> 4-Methyl-2-oxopentanoate + L-Glutamate (R01090, EC 2.6.1.42). Catalysed by branched-chain amino acid aminotransferase: AUO94_16465, AUO94_00745.

Modules complete in this genome:
* Valine/isoleucine biosynthesis, pyruvate => valine / 2-oxobutanoate => isoleucine (M00019)
* Isoleucine biosynthesis, threonine => 2-oxobutanoate => isoleucine (M00570)
* Leucine biosynthesis, 2-oxoisovalerate => 2-oxoisocaproate (M00432)
